Pathway: Pyrimidine metabolism - Elizabethkingia meningoseptica
KEGG pathway emg00240
Organism: Elizabethkingia meningoseptica (Prokaryotes > Bacteria > Bacteroidota > Elizabethkingia)
Projected from a reference pathway through KEGG orthologs, so not all of it need apply to this organism.
Class: Metabolism > Nucleotide metabolism

Pyrimidine ribonucleotide biosynthesis, UMP => UDP/UTP,CDP/CTP (module M00052, complete in this genome):
1. UMP <=> UDP. ATP + UMP <=> ADP + UDP (R00158, EC 2.7.4.22). Catalysed by uridylate kinase: BBD33_17175.
2. UDP <=> UTP. ATP + UDP <=> ADP + UTP (R00156, EC 2.7.4.6). Catalysed by nucleoside-diphosphate kinase: BBD33_11635.
3. UTP => CTP. ATP + UTP + Ammonia <=> ADP + Orthophosphate + CTP (R00571, EC 6.3.4.2). Catalysed by CTP synthase: BBD33_00785. Alternatively: ATP + UTP + L-Glutamine + H2O <=> ADP + Orthophosphate + CTP + L-Glutamate (R00573, EC 6.3.4.2). Catalysed by CTP synthase: BBD33_00785.
4. CTP <=> CDP. ATP + CDP <=> ADP + CTP (R00570, EC 2.7.4.6). Catalysed by nucleoside-diphosphate kinase: BBD33_11635.

Deoxyribonucleotide biosynthesis, ADP/GDP/CDP/UDP => dATP/dGTP/dCTP/dUTP (module M00053, complete in this genome):
1. ADP => dADP. dADP + Thioredoxin disulfide + H2O <=> Thioredoxin + ADP (R02017, EC 1.17.4.1). Catalysed by ribonucleoside-diphosphate reductase alpha chain: BBD33_06650; ribonucleoside-diphosphate reductase beta chain: BBD33_06640.
2. dADP => dATP. ATP + dADP <=> ADP + dATP (R01137, EC 2.7.4.6). Catalysed by nucleoside-diphosphate kinase: BBD33_11635.
3. New starting compound: GDP => dGDP. dGDP + Thioredoxin disulfide + H2O <=> GDP + Thioredoxin (R02019, EC 1.17.4.1). Catalysed by ribonucleoside-diphosphate reductase alpha chain: BBD33_06650; ribonucleoside-diphosphate reductase beta chain: BBD33_06640.
4. dGDP => dGTP. ATP + dGDP <=> ADP + dGTP (R01857, EC 2.7.4.6). Catalysed by nucleoside-diphosphate kinase: BBD33_11635.
5. New starting compound: CDP => dCDP. dCDP + Thioredoxin disulfide + H2O <=> Thioredoxin + CDP (R02024, EC 1.17.4.1). Catalysed by ribonucleoside-diphosphate reductase alpha chain: BBD33_06650; ribonucleoside-diphosphate reductase beta chain: BBD33_06640.
6. dCDP <=> dCTP. ATP + dCDP <=> ADP + dCTP (R02326, EC 2.7.4.6). Catalysed by nucleoside-diphosphate kinase: BBD33_11635.
7. New starting compound: UDP => dUDP. dUDP + Thioredoxin disulfide + H2O <=> Thioredoxin + UDP (R02018, EC 1.17.4.1). Catalysed by ribonucleoside-diphosphate reductase alpha chain: BBD33_06650; ribonucleoside-diphosphate reductase beta chain: BBD33_06640.
8. dUDP <=> dUTP. ATP + dUDP <=> ADP + dUTP (R02331, EC 2.7.4.6). Catalysed by nucleoside-diphosphate kinase: BBD33_11635.

Pyrimidine deoxyribonucleotide biosynthesis, UDP => dTTP (module M00938, partly present):
1. UDP => dUDP. Reaction R02018 (BBD33_06650, BBD33_06640), as in step 7 of module M00053.
2. dUDP <=> dUTP. Reaction R02331 (BBD33_11635), as in step 8 of module M00053.
3. dUTP => dUMP. dUTP + H2O <=> dUMP + Diphosphate (R02100, EC 3.6.1.23). Catalysed by dUTP diphosphatase: BBD33_05960.
4. dUMP => dTMP. dUMP + 5,10-Methylenetetrahydrofolate <=> Dihydrofolate + dTMP (R02101, EC 2.1.1.45). Catalysed by thymidylate synthase: BBD33_00170.
5. dTMP => dTDP. Reaction R02094. No gene is listed for this step.
6. dTDP <=> dTTP. ATP + dTDP <=> ADP + dTTP (R02093, EC 2.7.4.6). Catalysed by nucleoside-diphosphate kinase: BBD33_11635.

Further reactions:
  L-Glutamine => Carbamoyl phosphate. 2 ATP + L-Glutamine + HCO3- + H2O <=> 2 ADP + Orthophosphate + L-Glutamate + Carbamoyl phosphate (R00575, EC 6.3.5.5). Catalysed by carbamoyl-phosphate synthase large subunit: BBD33_12315; carbamoyl-phosphate synthase small subunit: BBD33_12320.
  Carbamoyl phosphate => N-Carbamoyl-L-aspartate. Carbamoyl phosphate + L-Aspartate <=> Orthophosphate + N-Carbamoyl-L-aspartate (R01397, EC 2.1.3.2). Catalysed by aspartate carbamoyltransferase catalytic subunit: BBD33_12325.
  N-Carbamoyl-L-aspartate <=> (S)-Dihydroorotate. (S)-Dihydroorotate + H2O <=> N-Carbamoyl-L-aspartate (R01993, EC 3.5.2.3). Catalysed by dihydroorotase: BBD33_05970.
  (S)-Dihydroorotate <=> Orotate. (S)-Dihydroorotate + Fumarate <=> Orotate + Succinate (R01867, EC 1.3.98.1). Catalysed by dihydroorotate dehydrogenase (fumarate): BBD33_01820.
  Orotate + 5-Phospho-alpha-D-ribose 1-diphosphate <=> Orotidine 5'-phosphate. Orotidine 5'-phosphate + Diphosphate <=> Orotate + 5-Phospho-alpha-D-ribose 1-diphosphate (R01870, EC 2.4.2.10). Catalysed by uridine monophosphate synthetase: BBD33_00055.
  Orotidine 5'-phosphate => UMP. Orotidine 5'-phosphate <=> UMP + CO2 (R00965, EC 4.1.1.23). Catalysed by uridine monophosphate synthetase: BBD33_00055.
  Uracil => UMP. UMP + Diphosphate <=> Uracil + 5-Phospho-alpha-D-ribose 1-diphosphate (R00966, EC 2.4.2.9). Catalysed by uracil phosphoribosyltransferase: BBD33_00405.
  UMP => Uridine. UMP + H2O <=> Uridine + Orthophosphate (R00963, EC 3.1.3.5). Catalysed by 5'/3'-nucleotidase: BBD33_03365.
  Uridine => UMP. ATP + Uridine <=> ADP + UMP (R00964, EC 2.7.1.48). Catalysed by uridine kinase: BBD33_11735.
  Uridine => UMP. UTP + Uridine <=> UDP + UMP (R00967). Catalysed by uridine kinase: BBD33_11735.
  Uridine => UMP. GTP + Uridine <=> GDP + UMP (R00968, EC 2.7.1.48). Catalysed by uridine kinase: BBD33_11735.
  Uridine => UMP. ITP + Uridine <=> IDP + UMP (R00970). Catalysed by uridine kinase: BBD33_11735.
  Uridine <=> Uracil. Uridine + Orthophosphate <=> Uracil + alpha-D-Ribose 1-phosphate (R01876, EC 2.4.2.3). Catalysed by uridine phosphorylase: BBD33_10910.
  Uridine => UMP. dGTP + Uridine <=> dGDP + UMP (R01880). Catalysed by uridine kinase: BBD33_11735.
  Uridine => UMP. dTTP + Uridine <=> dTDP + UMP (R02097). Catalysed by uridine kinase: BBD33_11735.
  Uridine => UMP. dCTP + Uridine <=> dCDP + UMP (R02327). Catalysed by uridine kinase: BBD33_11735.
  Uridine => UMP. dUTP + Uridine <=> dUDP + UMP (R02332). Catalysed by uridine kinase: BBD33_11735.
  dUMP => Deoxyuridine. dUMP + H2O <=> Deoxyuridine + Orthophosphate (R02102, EC 3.1.3.5). Catalysed by 5'/3'-nucleotidase: BBD33_03365.
  Deoxyuridine => dUMP. ATP + Deoxyuridine <=> ADP + dUMP (R02099, EC 2.7.1.21). Catalysed by thymidine kinase: BBD33_03470.
  Deoxyuridine <=> Uracil. Deoxyuridine + Orthophosphate <=> Uracil + 2-Deoxy-D-ribose 1-phosphate (R02484, EC 2.4.2.3). Catalysed by uridine phosphorylase: BBD33_10910.
  dTMP => Thymidine. dTMP + H2O <=> Thymidine + Orthophosphate (R01569, EC 3.1.3.5). Catalysed by 5'/3'-nucleotidase: BBD33_03365.
  Thymidine => dTMP. ATP + Thymidine <=> ADP + dTMP (R01567, EC 2.7.1.21). Catalysed by thymidine kinase: BBD33_03470.
  dTTP => dTMP. dTTP + H2O <=> dTMP + Diphosphate (R11323, EC 3.6.1.-). Catalysed by nucleoside triphosphate pyrophosphatase: BBD33_03540.
  UTP => UMP. UTP + H2O <=> UMP + Diphosphate (R00662, EC 3.6.1.-). Catalysed by nucleoside triphosphate pyrophosphatase: BBD33_03540.
  CTP => CMP. CTP + H2O <=> CMP + Diphosphate (R00515, EC 3.6.1.-). Catalysed by nucleoside triphosphate pyrophosphatase: BBD33_03540.
  Cytidine => CMP. ATP + Cytidine <=> ADP + CMP (R00513, EC 2.7.1.48). Catalysed by uridine kinase: BBD33_11735.
  CMP => Cytidine. CMP + H2O <=> Cytidine + Orthophosphate (R00511, EC 3.1.3.5). Catalysed by 5'/3'-nucleotidase: BBD33_03365.
  Cytidine => CMP. UTP + Cytidine <=> UDP + CMP (R00516). Catalysed by uridine kinase: BBD33_11735.
  CMP <=> CDP. ATP + CMP <=> ADP + CDP (R00512, EC 2.7.4.25). Catalysed by CMP/dCMP kinase: BBD33_17180.
  dCMP => dUMP. dCMP + H2O <=> dUMP + Ammonia (R01663, EC 3.5.4.12). Catalysed by dCMP deaminase: BBD33_04575.
  dCMP => Deoxycytidine. dCMP + H2O <=> Deoxycytidine + Orthophosphate (R01664, EC 3.1.3.5). Catalysed by 5'/3'-nucleotidase: BBD33_03365.
  Deoxycytidine => dCMP. ATP + Deoxycytidine <=> ADP + dCMP (R01666, EC 2.7.1.74). Catalysed by deoxyadenosine/deoxycytidine kinase: BBD33_09605.
  dCMP <=> dCDP. ATP + dCMP <=> ADP + dCDP (R01665, EC 2.7.4.25). Catalysed by CMP/dCMP kinase: BBD33_17180.
  2'-Deoxy-5-hydroxymethylcytidine-5'-diphosphate => 2'-Deoxy-5-hydroxymethylcytidine-5'-triphosphate. 2'-Deoxy-5-hydroxymethylcytidine-5'-diphosphate + ATP <=> 2'-Deoxy-5-hydroxymethylcytidine-5'-triphosphate + ADP (R00139, EC 2.7.4.6). Catalysed by nucleoside-diphosphate kinase: BBD33_11635.
  Deoxycytidine => Deoxyuridine. Deoxycytidine + H2O <=> Deoxyuridine + Ammonia (R02485, EC 3.5.4.5). Catalysed by cytidine deaminase: BBD33_12010, BBD33_08900.
  Cytidine => CMP. GTP + Cytidine <=> GDP + CMP (R00517, EC 2.7.1.48). Catalysed by uridine kinase: BBD33_11735.
  Cytidine => CMP. dATP + Cytidine <=> dADP + CMP (R01548). Catalysed by uridine kinase: BBD33_11735.
  Cytidine => Uridine. Cytidine + H2O <=> Uridine + Ammonia (R01878, EC 3.5.4.5). Catalysed by cytidine deaminase: BBD33_12010, BBD33_08900.
  Cytidine => CMP. dGTP + Cytidine <=> dGDP + CMP (R02091). Catalysed by uridine kinase: BBD33_11735.
  Cytidine => CMP. dCTP + Cytidine <=> dCDP + CMP (R02371). Catalysed by uridine kinase: BBD33_11735.
  Cytidine => CMP. dUTP + Cytidine <=> dUDP + CMP (R02372). Catalysed by uridine kinase: BBD33_11735.
  3'-UMP => Uridine. 3'-UMP + H2O <=> Uridine + Orthophosphate (R01877, EC 3.1.3.6). Catalysed by 5'/3'-nucleotidase: BBD33_03365.
  3'-CMP => Cytidine. 3'-CMP + H2O <=> Cytidine + Orthophosphate (R02370, EC 3.1.3.6). Catalysed by 5'/3'-nucleotidase: BBD33_03365.

Modules complete in this genome:
  Pyrimidine ribonucleotide biosynthesis, UMP => UDP/UTP,CDP/CTP (M00052)
  Deoxyribonucleotide biosynthesis, ADP/GDP/CDP/UDP => dATP/dGTP/dCTP/dUTP (M00053)
